Organism: Lonicera japonica
Source: MapMan bin assignment (PLAZA 5.0)

Cytosolic (4):
Lj2C519T13, Lj4A260T41, Lj5A162T30, Lj6A720G49

Plastidial (1):
Lj6A664T61

MapMan bin: Nutrient uptake > nitrogen assimilation > ammonium assimilation > glutamine synthetase activities
Identifier: 25.1.4.1
Parent bin: Nutrient uptake > nitrogen assimilation > ammonium assimilation
Child terms with annotated genes: Nutrient uptake > nitrogen assimilation > ammonium assimilation > glutamine synthetase activities > cytosolic glutamine synthetase (GLN1) (4); Nutrient uptake > nitrogen assimilation > ammonium assimilation > glutamine synthetase activities > plastidial glutamine synthetase (GLN2) (1)
